Urate degradation in Mikania micrantha

Class: Purine metabolism. Proteins placed by automatic annotation (unreviewed entries).

Sub-pathway: (S)-allantoin from urate
Step 1 of 3: factor independent urate hydroxylase (EC 1.7.3.3). Genes: E3N88_03018 (A0A5N6Q5J2), E3N88_03055 (A0A5N6Q5N4)
  urate + O2 + H2O = 5-hydroxyisourate + H2O2 [RHEA:21368]

Not placed at a step:
Other members. Genes: E3N88_13347 (A0A5N6P9D3)
